# Arginine biosynthesis - Dyadobacter endophyticus
KEGG pathway dend00220
Organism: Dyadobacter endophyticus (Prokaryotes > Bacteria > Bacteroidota > Dyadobacter)
Genes are placed on KEGG's reference pathway by orthology. The organism may not use every step.
Only part of this genome's gene assignments is listed here.
Class: Metabolism > Amino acid metabolism

Reactions:
N-Acetyl-L-glutamate => N-Acetyl-L-glutamate 5-phosphate. ATP + N-Acetyl-L-glutamate <=> ADP + N-Acetyl-L-glutamate 5-phosphate (R02649, EC 2.7.2.8). Catalysed by acetylglutamate kinase: argB (ACN9ML_23845).
N-Acetyl-L-glutamate 5-phosphate => N-Acetyl-L-glutamate 5-semialdehyde. N-Acetyl-L-glutamate 5-semialdehyde + Orthophosphate + NADP+ <=> N-Acetyl-L-glutamate 5-phosphate + NADPH + H+ (R03443, EC 1.2.1.38). Catalysed by N-acetyl-gamma-glutamyl-phosphate reductase: argC (ACN9ML_25275).
N-(L-Arginino)succinate => L-Arginine + Fumarate. N-(L-Arginino)succinate <=> Fumarate + L-Arginine (R01086, EC 4.3.2.1). Catalysed by argininosuccinate lyase: argH (ACN9ML_23880).
L-Glutamine => Carbamoyl phosphate. 2 ATP + L-Glutamine + HCO3- + H2O <=> 2 ADP + Orthophosphate + L-Glutamate + Carbamoyl phosphate (R00575, EC 6.3.5.5). Catalysed by carbamoyl-phosphate synthase large subunit: carB (ACN9ML_14675); carbamoyl-phosphate synthase small subunit: carA (ACN9ML_25015).
L-Glutamine => Ammonia. L-Glutamine + H2O <=> L-Glutamate + Ammonia (R00256, EC 6.3.5.5). Catalysed by carbamoyl-phosphate synthase large subunit: carB; carbamoyl-phosphate synthase small subunit: carA.
Urea => Ammonia + HCO3-. Urea + 2 H2O <=> HCO3- + 2 Ammonia (R13420, EC 3.5.1.5). Catalysed by urease subunit alpha: ureC (ACN9ML_11155); urease subunit beta: ureB (ACN9ML_11160); urease subunit gamma: ureA (ACN9ML_11165).
2-Oxoglutarate => L-Glutamate. L-Alanine + 2-Oxoglutarate <=> Pyruvate + L-Glutamate (R00258, EC 2.6.1.2). Catalysed by alanine-synthesizing transaminase: ACN9ML_15945.
